L-alanine biosynthesis II

Organism: Pseudomonas fluorescens SBW25
Source: PFLU216595Cyc 22.5 (computationally predicted pathway/genome database)

Identifier: ALANINE-SYN2-PWY
Pathway class: L-alanine Biosynthesis
Evidence: computational

Reaction steps:
1. L-glutamate + pyruvate <=> 2-oxoglutarate + L-alanine (EC 2.6.1.2; ALANINE-AMINOTRANSFERASE-RXN)
   enzyme: alanine transaminase, encoded by PFLU_RS23580

Genes (1): PFLU_RS23580
